One subsystem of EMBL GEMs Carnimonas nigrificans ATCC BAA 78, a genome-scale metabolic model of Carnimonas nigrificans ATCC BAA 78: 85 reactions and 68 genes.
The model file names no subsystems; reactions are grouped by the subsystem or pathway that their identifiers have in BiGG, VMH, KEGG or MetaCyc, so a group may be only a fragment of its pathway.

reaction | equation | compartment | EC | gene rule | PMID
2 Phosphoglycolate transport inout via proton symport | H+ [extracellular space] + 2-Phosphoglycolate [extracellular space] <=> 2-Phosphoglycolate [cytosol] + H+ [cytosol] | several | - | - | -
L arabinitol transport via passive diffusion | L Arabinitol [extracellular space] <=> L Arabinitol [cytosol] | several | - | - | -
Agmatine/putrescine antiporter (periplasm) | Putrescine [cytosol] + Agmatine [periplasm] <=> Agmatine [cytosol] + Putrescine [periplasm] | several | - | WP_025733871.1 | -
L-arabinose transport via ABC system | ATP [cytosol] + H2O [cytosol] + L-Arabinose [extracellular space] => ADP [cytosol] + L-Arabinose [cytosol] + H+ [cytosol] + Phosphate [cytosol] | several | 3.6.3.17 | WP_025733980.1 | -
L-arabinose transport via proton symport | L-Arabinose [extracellular space] + H+ [extracellular space] <=> L-Arabinose [cytosol] + H+ [cytosol] | several | - | WP_025732348.1 or WP_034579263.1 | -
L asparagine reversible transport via proton symport | L-Asparagine [extracellular space] + H+ [extracellular space] <=> L-Asparagine [cytosol] + H+ [cytosol] | several | - | - | -
L aspartate reversible transport via proton symport | L-Aspartate [extracellular space] + H+ [extracellular space] <=> L-Aspartate [cytosol] + H+ [cytosol] | several | - | WP_025733990.1 | -
Beta Alanine transport in via proton symport | Beta-Alanine [extracellular space] + H+ [extracellular space] => Beta-Alanine [cytosol] + H+ [cytosol] | several | - | - | -
Butanesulfonate transport via ABC system | ATP [cytosol] + H2O [cytosol] + Butanesulfonate [extracellular space] => ADP [cytosol] + H+ [cytosol] + Phosphate [cytosol] + Butanesulfonate [cytosol] | several | - | WP_025733233.1 and WP_025733403.1 and WP_051464844.1 | -
Calcium transport inout via proton antiporter | Calcium [cytosol] + H+ [extracellular space] <=> H+ [cytosol] + Calcium [extracellular space] | several | - | - | -
Cadminum transport out via antiport | Cadmium [cytosol] + H+ [extracellular space] + Potassium [extracellular space] => H+ [cytosol] + Potassium [cytosol] + Cadmium [extracellular space] | several | - | WP_084055404.1 | -
Citrate transport in via Ni complex | Citrate [extracellular space] + H+ [extracellular space] + Nickel [extracellular space] => Citrate [cytosol] + H+ [cytosol] + Nickel [cytosol] | several | - | - | -
Cobalt (Co+2) transport via diffusion (extracellular to cytoplasm) | Co2+ [cytosol] <=> Co2+ [extracellular space] | several | - | WP_025732520.1 | -
Cytosine transport in via proton symport | Cytosine [extracellular space] + H+ [extracellular space] => Cytosine [cytosol] + H+ [cytosol] | several | - | WP_025733238.1 | -
L cystine transport via ABC system | ATP [cytosol] + H2O [cytosol] + L-Cystathionine [extracellular space] => ADP [cytosol] + L-Cystathionine [cytosol] + H+ [cytosol] + Phosphate [cytosol] | several | - | - | -
Cytidine transport in via proton symport | Cytidine [extracellular space] + H+ [extracellular space] => Cytidine [cytosol] + H+ [cytosol] | several | - | WP_025733908.1 | -
Diacetyl transport out via proton antiport | H+ [extracellular space] + Diacetyl [cytosol] => H+ [cytosol] + Diacetyl [extracellular space] | several | - | - | -
D-alanine transport via proton symport | D-Alanine [extracellular space] + H+ [extracellular space] <=> D-Alanine [cytosol] + H+ [cytosol] | several | - | WP_025732454.1 or WP_025733278.1 | -
Dodecanoate transport via proton symport | Dodecanoate (n-C12:0) [periplasm] + H+ [periplasm] => Dodecanoate (n-C12:0) [cytosol] + H+ [cytosol] | several | - | WP_051464750.1 | -
Dextrin transport in via proton symport | H+ [extracellular space] + Dextrin [extracellular space] => H+ [cytosol] + Dextrin [cytosol] | several | - | - | -
D-serine transport via proton symport | H+ [extracellular space] + D-Serine [extracellular space] <=> H+ [cytosol] + D-Serine [cytosol] | several | - | WP_025732454.1 | -
Ethanolamine transport inout via proton symport | Ethanolamine [extracellular space] + H+ [extracellular space] => Ethanolamine [cytosol] + H+ [cytosol] | several | - | WP_034578639.1 | -
Ethanesulfonate transport via ABC system | ATP [cytosol] + H2O [cytosol] + Ethanesulfonate [extracellular space] => ADP [cytosol] + H+ [cytosol] + Phosphate [cytosol] + Ethanesulfonate [cytosol] | several | - | WP_025733233.1 and WP_025733403.1 and WP_051464844.1 | -
Iron (III) transport via ABC system | ATP [cytosol] + H2O [cytosol] + Fe3+ [extracellular space] => ADP [cytosol] + Fe3+ [cytosol] + H+ [cytosol] + Phosphate [cytosol] | several | 3.6.3.30 | WP_025731755.1 and WP_025731756.1 and WP_034578005.1 | -
D-fructose transport in via proton symport (periplasm) | D-Fructose [periplasm] + H+ [periplasm] => D-Fructose [cytosol] + H+ [cytosol] | several | - | WP_025732782.1 | -
Fumarate reversible transport via symport | Fumarate [extracellular space] + H+ [extracellular space] <=> Fumarate [cytosol] + H+ [cytosol] | several | - | WP_025732163.1 | -
D-galactonate transport via proton symport, reversible | D-Galactonate [extracellular space] + H+ [extracellular space] <=> D-Galactonate [cytosol] + H+ [cytosol] | several | - | WP_025733483.1 or WP_034578944.1 | -
Galactarate transport in via proton symport | H+ [extracellular space] + D Galactarate [extracellular space] => H+ [cytosol] + D Galactarate [cytosol] | several | - | WP_034577910.1 | -
D galactose transport in via proton symport | D-Galactose [extracellular space] + H+ [extracellular space] => D-Galactose [cytosol] + H+ [cytosol] | several | - | WP_025732348.1 or WP_025732471.1 or WP_025733640.1 | -
D-galacturonate transport via proton symport, reversible | D-Galacturonate [extracellular space] + H+ [extracellular space] <=> D-Galacturonate [cytosol] + H+ [cytosol] | several | - | WP_051464852.1 | -
D-glucose transport via ABC system | ATP [cytosol] + H2O [cytosol] + D-Glucose [extracellular space] => ADP [cytosol] + D-Glucose [cytosol] + H+ [cytosol] + Phosphate [cytosol] | several | 3.6.3.17 | WP_025732702.1 and WP_025733982.1 and WP_025733983.1 | -
D gluconate transport via proton symport | H+ [extracellular space] + D Gluconate [extracellular space] => H+ [cytosol] + D Gluconate [cytosol] | several | - | WP_025733475.1 or WP_025733597.1 | -
D-gluconate transport via proton symport, reversible | D-Gluconate [extracellular space] + H+ [extracellular space] <=> D-Gluconate [cytosol] + H+ [cytosol] | several | - | WP_025733475.1 or WP_025733597.1 | -
D-glucuronate transport via proton symport, reversible | D-Glucuronate [extracellular space] + H+ [extracellular space] <=> D-Glucuronate [cytosol] + H+ [cytosol] | several | - | WP_051464852.1 | -
L-glutamate transport via ABC system | ATP [cytosol] + H2O [cytosol] + L-Glutamate [extracellular space] => ADP [cytosol] + L-Glutamate [cytosol] + H+ [cytosol] + Phosphate [cytosol] | several | 3.6.3.21 | WP_025733476.1 and WP_025733478.1 | -
L glutamate transport via proton symport  reversible | L-Glutamate [extracellular space] + H+ [extracellular space] <=> L-Glutamate [cytosol] + H+ [cytosol] | several | - | WP_025733990.1 | -
Glucan transport via ATP transporter | ATP [cytosol] + H2O [cytosol] + Beta-1,3/1,4-glucan (Barley, n=6, Glc beta1->3,4 Glc) [extracellular space] => ADP [cytosol] + H+ [cytosol] + Phosphate [cytosol] + Beta-1,3/1,4-glucan (Barley, n=6, Glc beta1->3,4 Glc) [cytosol] | several | - | - | -
Glucan transport via ATP transporter | ATP [cytosol] + H2O [cytosol] + Beta-1,3/1,4-glucan (Barley, n=4, Glc beta1->3,4 Glc) [extracellular space] => ADP [cytosol] + H+ [cytosol] + Phosphate [cytosol] + Beta-1,3/1,4-glucan (Barley, n=4, Glc beta1->3,4 Glc) [cytosol] | several | - | - | -
Na+/glutamate symport | L-Glutamate [extracellular space] + Sodium [extracellular space] => L-Glutamate [cytosol] + Sodium [cytosol] | several | - | WP_025732346.1 | -
Glycine betaine transport via proton symport, reversible | Glycine betaine [extracellular space] + H+ [extracellular space] <=> Glycine betaine [cytosol] + H+ [cytosol] | several | - | WP_025732013.1 or WP_025732902.1 | -
Sn-Glycerol 3-phosphate transport via ABC system | ATP [cytosol] + H2O [cytosol] + Glycerol 3-phosphate [extracellular space] => ADP [cytosol] + Glycerol 3-phosphate [cytosol] + H+ [cytosol] + Phosphate [cytosol] | several | 3.6.3.20 | WP_025733985.1 and WP_025733986.1 and WP_025733988.1 and WP_034579784.1 | -
Hexadecanoate transport via proton symport | H+ [periplasm] + Hexadecanoate (n-C16:0) [periplasm] => H+ [cytosol] + Hexadecanoate (n-C16:0) [cytosol] | several | - | WP_025732941.1 | -
Hexanesulfonate transport via ABC system | ATP [cytosol] + H2O [cytosol] + Hexanesulfonate [extracellular space] => ADP [cytosol] + H+ [cytosol] + Phosphate [cytosol] + Hexanesulfonate [cytosol] | several | - | WP_025733233.1 and WP_025733403.1 and WP_051464844.1 | -
L histidine reversible transport via proton symport | H+ [extracellular space] + L-Histidine [extracellular space] <=> H+ [cytosol] + L-Histidine [cytosol] | several | - | WP_025731804.1 or WP_025733871.1 | -
Ydroxyphenylacetate transport in via proton symporter | H+ [extracellular space] + 4-Hydroxyphenylacetate [extracellular space] <=> H+ [cytosol] + 4-Hydroxyphenylacetate [cytosol] | several | - | WP_025731691.1 | -
Inositol transport in via proton symport | H+ [extracellular space] + Myo-Inositol [extracellular space] <=> H+ [cytosol] + Myo-Inositol [cytosol] | several | - | WP_025733290.1 | -
Isethionate transport via ABC system | ATP [cytosol] + H2O [cytosol] + Isethionate [extracellular space] => ADP [cytosol] + H+ [cytosol] + Phosphate [cytosol] + Isethionate [cytosol] | several | - | WP_025733233.1 and WP_025733403.1 and WP_051464844.1 | -
L LACt3 | L-Lactate [cytosol] + H+ [extracellular space] => H+ [cytosol] + L-Lactate [extracellular space] | several | - | WP_025733644.1 | -
Laminoribiose transport via ABC-transporter | ATP [cytosol] + H2O [cytosol] + Laminaribiose [extracellular space] => ADP [cytosol] + H+ [cytosol] + Phosphate [cytosol] + Laminaribiose [cytosol] | several | - | - | -
L malate reversible transport via proton symport | H+ [extracellular space] + L-Malate [extracellular space] <=> H+ [cytosol] + L-Malate [cytosol] | several | - | WP_025732163.1 | -
Malate transport via diffusion (periplasm to cytosol) | H+ [periplasm] + L-Malate [periplasm] <=> H+ [cytosol] + L-Malate [cytosol] | several | - | - | -
Maltose transport via ABC system | ATP [cytosol] + H2O [cytosol] + Maltose [extracellular space] => ADP [cytosol] + H+ [cytosol] + Maltose [cytosol] + Phosphate [cytosol] | several | 3.6.3.19 | WP_025732702.1 and WP_025733982.1 and WP_025733983.1 | -
MALTHPabc | ATP [cytosol] + H2O [cytosol] + Maltoheptaose [extracellular space] => ADP [cytosol] + H+ [cytosol] + Maltoheptaose [cytosol] + Phosphate [cytosol] | several | - | WP_025732702.1 and WP_025733982.1 and WP_025733983.1 | -
L-methionine transport via ABC system | ATP [cytosol] + H2O [cytosol] + L-Methionine [extracellular space] => ADP [cytosol] + H+ [cytosol] + L-Methionine [cytosol] + Phosphate [cytosol] | several | - | WP_025733880.1 and WP_025733881.1 and WP_025733882.1 | -
Magnesium transport in/out via permease (no H+) | Magnesium [extracellular space] => Magnesium [cytosol] | several | - | WP_025732520.1 or WP_025733752.1 | -
Manganese transport in via proton symport | H+ [extracellular space] + Mn2+ [extracellular space] => H+ [cytosol] + Mn2+ [cytosol] | several | - | WP_025733062.1 | -
Methanesulfonate transport via ABC system | ATP [cytosol] + H2O [cytosol] + Methanesulfonate [extracellular space] => ADP [cytosol] + H+ [cytosol] + Methanesulfonate [cytosol] + Phosphate [cytosol] | several | - | WP_025733233.1 and WP_025733403.1 and WP_051464844.1 | -
Sodium proton antiporter (H:NA is 2) | Sodium [cytosol] + 2 H+ [extracellular space] => 2 H+ [cytosol] + Sodium [extracellular space] | several | - | WP_034578629.1 | -
Nitrate transport in via proton symport | Nitrate [cytosol] + H+ [extracellular space] => H+ [cytosol] + Nitrate [extracellular space] | several | - | - | -
Octadecanoate transport via proton symport | H+ [periplasm] + Octadecanoate (n-C18:0) [periplasm] => H+ [cytosol] + Octadecanoate (n-C18:0) [cytosol] | several | - | WP_025732742.1 | -
Octadecenoate transport via proton symport | H+ [periplasm] + Octadecenoate (n-C18:1) [periplasm] => H+ [cytosol] + Octadecenoate (n-C18:1) [cytosol] | several | - | WP_025732742.1 | -
Pdima translocase | Phthiocerol dimycocerosate A (Mtb) [cytosol] => Phthiocerol dimycocerosate A (Mtb) [extracellular space] | several | - | - | -
L phenylalanine reversible transport via proton symport | H+ [extracellular space] + L-Phenylalanine [extracellular space] <=> H+ [cytosol] + L-Phenylalanine [cytosol] | several | - | WP_025733871.1 | -
D-ribose transport via ABC system | ATP [cytosol] + H2O [cytosol] + D-Ribose [extracellular space] => ADP [cytosol] + H+ [cytosol] + Phosphate [cytosol] + D-Ribose [cytosol] | several | 3.6.3.17 | WP_025732702.1 and WP_025733982.1 and WP_025733983.1 | -
L serine reversible transport via proton symport | H+ [extracellular space] + L-Serine [extracellular space] <=> H+ [cytosol] + L-Serine [cytosol] | several | - | WP_025733595.1 | -
Sulfate transport in via proton symport | H+ [extracellular space] + Sulfate [extracellular space] => H+ [cytosol] + Sulfate [cytosol] | several | - | WP_034578600.1 | -
Sulfur diffusion | Sulfur [extracellular space] <=> Sulfur [cytosol] | several | - | none (spontaneous) | -
Sulfoacetate transport via ABC system | ATP [cytosol] + H2O [cytosol] + Sulfoacetate [extracellular space] => ADP [cytosol] + H+ [cytosol] + Phosphate [cytosol] + Sulfoacetate [cytosol] | several | - | WP_025733233.1 and WP_025733403.1 and WP_051464844.1 | -
Sulfate transport via ABC system | ATP [cytosol] + H2O [cytosol] + Sulfate [extracellular space] => ADP [cytosol] + H+ [cytosol] + Phosphate [cytosol] + Sulfate [cytosol] | several | 3.6.3.25 | WP_084055353.1 or (WP_025733452.1 and WP_025733453.1 and WP_025733454.1 and WP_025733455.1) or (WP_025733323.1 and WP_025733453.1 and WP_025733454.1 and WP_025733455.1 and WP_025733456.1) | -
Tartrate/succinate antiporter | Succinate [cytosol] + L-tartrate [extracellular space] <=> L-tartrate [cytosol] + Succinate [extracellular space] | several | - | WP_025731886.1 | -
Taurine transport via ABC system | ATP [cytosol] + H2O [cytosol] + Taurine [extracellular space] => ADP [cytosol] + H+ [cytosol] + Phosphate [cytosol] + Taurine [cytosol] | several | 3.6.3.36 | (WP_025733232.1 and WP_025733404.1 and WP_051464850.1) or (WP_025733233.1 and WP_025733403.1 and WP_051464844.1) | -
Thymidine transport in via proton symport | H+ [extracellular space] + Thymidine [extracellular space] => H+ [cytosol] + Thymidine [cytosol] | several | - | WP_025733908.1 | -
Trehalose  transport via ABC system | ATP [cytosol] + H2O [cytosol] + Trehalose [extracellular space] => ADP [cytosol] + H+ [cytosol] + Phosphate [cytosol] + Trehalose [cytosol] | several | - | WP_025732702.1 and WP_025733982.1 and WP_025733983.1 | -
L tryptophan reversible transport via proton symport | H+ [extracellular space] + L-Tryptophan [extracellular space] <=> H+ [cytosol] + L-Tryptophan [cytosol] | several | - | WP_025733871.1 | -
Thiosulfate transport via ABC system | ATP [cytosol] + H2O [cytosol] + Thiosulfate [extracellular space] => ADP [cytosol] + H+ [cytosol] + Phosphate [cytosol] + Thiosulfate [cytosol] | several | 3.6.3.25 | WP_084055353.1 or (WP_025733452.1 and WP_025733453.1 and WP_025733454.1 and WP_025733455.1) or (WP_025733453.1 and WP_025733454.1 and WP_025733455.1 and WP_025733456.1) | -
Tetradecanoate transport via proton symport | H+ [periplasm] + Tetradecanoate (n-C14:0) [periplasm] => H+ [cytosol] + Tetradecanoate (n-C14:0) [cytosol] | several | - | WP_051464750.1 | -
L tyrosine reversible transport via proton symport | H+ [extracellular space] + L-Tyrosine [extracellular space] <=> H+ [cytosol] + L-Tyrosine [cytosol] | several | - | WP_025733871.1 | -
Xylotriose ABC transport | ATP [cytosol] + H2O [cytosol] + Xylotriose [extracellular space] => ADP [cytosol] + H+ [cytosol] + Phosphate [cytosol] + Xylotriose [cytosol] | several | - | - | -
D-xylose transport via ABC system | ATP [cytosol] + H2O [cytosol] + D-Xylose [extracellular space] => ADP [cytosol] + H+ [cytosol] + Phosphate [cytosol] + D-Xylose [cytosol] | several | - | WP_025732702.1 and WP_025733982.1 and WP_025733983.1 | -
Xylobiose ABC transport | ATP [cytosol] + H2O [cytosol] + Xylobiose [extracellular space] => ADP [cytosol] + H+ [cytosol] + Phosphate [cytosol] + Xylobiose [cytosol] | several | - | - | -
D-xylose transport in via proton symport | H+ [extracellular space] + D-Xylose [extracellular space] => H+ [cytosol] + D-Xylose [cytosol] | several | - | WP_025732348.1 or WP_025733306.1 | -
Citrate transport in via Zn complex | Citrate [extracellular space] + H+ [extracellular space] + Zinc [extracellular space] => Citrate [cytosol] + H+ [cytosol] + Zinc [cytosol] | several | - | - | -
Zinc transport out via antiport | Zinc [cytosol] + H+ [extracellular space] + Potassium [extracellular space] => H+ [cytosol] + Potassium [cytosol] + Zinc [extracellular space] | several | - | WP_084055404.1 | -
Copper transport via ABC system | ATP [cytosol] + H2O [cytosol] + Cu2+ [extracellular space] => ADP [cytosol] + Cu2+ [cytosol] + H+ [cytosol] + Phosphate [cytosol] | several | 3.6.3.4 | - | -
Copper export via ATPase | ATP [cytosol] + Cu2+ [cytosol] + H2O [cytosol] => ADP [cytosol] + H+ [cytosol] + Phosphate [cytosol] + Cu2+ [extracellular space] | several | 3.6.3.4 | WP_025732378.1 | -

Genes: WP_025733871.1, WP_025733980.1, WP_025732348.1, WP_034579263.1, WP_025733990.1, WP_025733233.1, WP_025733403.1, WP_051464844.1, WP_084055404.1, WP_025732520.1, WP_025733238.1, WP_025732378.1, WP_025733908.1, WP_025732454.1, WP_025733278.1, WP_051464750.1, WP_034578639.1, WP_025731755.1, WP_025731756.1, WP_034578005.1, WP_025732782.1, WP_025732163.1, WP_025733483.1, WP_034578944.1, WP_034577910.1, WP_025732471.1, WP_025733640.1, WP_051464852.1, WP_025732702.1, WP_025733982.1, WP_025733983.1, WP_025733475.1, WP_025733597.1, WP_025733476.1, WP_025733478.1, WP_025732346.1, WP_025732013.1, WP_025732902.1, WP_025733985.1, WP_025733986.1, WP_025733988.1, WP_034579784.1, WP_025732941.1, WP_025731804.1, WP_025731691.1, WP_025733290.1, WP_025733644.1, WP_025733880.1, WP_025733881.1, WP_025733882.1, WP_025733752.1, WP_025733062.1, WP_034578629.1, WP_025732742.1, WP_025733595.1, WP_034578600.1, WP_084055353.1, WP_025733452.1, WP_025733453.1, WP_025733454.1, WP_025733455.1, WP_025733323.1, WP_025733456.1, WP_025731886.1, WP_025733232.1, WP_025733404.1, WP_051464850.1, WP_025733306.1

Subsystem: Transport